Fructose and mannose metabolism in Prevotella sp C561
Subsystem of AGORA2 Prevotella sp C561, a genome-scale metabolic model of Prevotella sp C561, version 2.01. It holds 7 reactions and 9 genes.
Reactions are grouped by the subsystem they have in other AGORA2 strains.

reaction | equation | compartment | EC | gene rule | PMID
D-Fructose 1-Phosphate D-Glyceraldehyde-3-Phosphate-Lyase | D-Fructose 1-phosphate ⇌ Dihydroxyacetone phosphate + D-Glyceraldehyde | cytoplasm | 4.1.2.13 | HMPREF0666_RS09805 | -
Hexokinase (D-Fructose:ATP) | ATP + D-Fructose → ADP + D-Fructose 6-phosphate + H+ | cytoplasm | 2.7.1.1, 2.7.1.4 | HMPREF0666_RS03810 or HMPREF0666_RS03685 | -
Mannose-6-Phosphate Isomerase | D-Mannose 6-phosphate ⇌ D-Fructose 6-phosphate | cytoplasm | 5.3.1.8 | HMPREF0666_RS10035 | -
Mannose-1-Phosphate Guanylyltransferase (GDP) | GDP + H+ + D-Mannose 1-phosphate → GDP-alpha-D-mannose(2-) + phosphate | cytoplasm | 2.7.7.22 | HMPREF0666_RS11865 or HMPREF0666_RS02920 | -
GDP-D-Mannose Dehydratase | GDP-alpha-D-mannose(2-) → GDP-4-dehydro-6-deoxy-alpha-D-mannose(2-) + H2O | cytoplasm | 4.2.1.47 | HMPREF0666_RS01900 | -
GDP-L-Fucose Synthase | GDP-4-dehydro-6-deoxy-alpha-D-mannose(2-) + H+ + NADPH → GDP-L-fucose(2-) + NADP+ | cytoplasm | 1.1.1.271 | HMPREF0666_RS01895 | -
Phosphomannomutase | D-Mannose 1-phosphate ⇌ D-Mannose 6-phosphate | cytoplasm | 5.4.2.8 | HMPREF0666_RS08730 | -

Genes: HMPREF0666_RS09805, HMPREF0666_RS01895, HMPREF0666_RS01900, HMPREF0666_RS03810, HMPREF0666_RS03685, HMPREF0666_RS11865, HMPREF0666_RS02920, HMPREF0666_RS10035, HMPREF0666_RS08730